# Wolbachia endosymbiont of Drosophila mauritiana wMau

Carbohydrate-active enzymes of this genome, by CAZy family (locus or protein name [GenBank protein]).
Taxonomy ID: 109663
Lineage: cellular organisms; Bacteria; Pseudomonadati; Pseudomonadota; Alphaproteobacteria; Rickettsiales; Anaplasmataceae; Wolbachieae; Wolbachia; unclassified Wolbachia
Glycoside Hydrolases (GH) in 3 proteins; GlycosylTransferases (GT) in 4 proteins; Carbohydrate Esterases (CE) in 1 proteins

GH5
  EJA99_00305 [QCB63088.1]
GH25
  EJA99_00700 [QCB62207.1]
GHnc
  EJA99_02455 [QCB62497.1]
GT2
  EJA99_05225 [QCB62942.1]
GT4
  EJA99_04620 [QCB62839.1]
GT28
  EJA99_00645 [QCB62200.1]
GT119
  EJA99_00030 (RodA) [QCB62112.1]
CE4
  EJA99_05015 [QCB62904.1]